A KEGG organism pathway
Organism: Campylobacter geochelonis (Prokaryotes > Bacteria > Campylobacterota > Campylobacter)
The steps and any description are KEGG's general ones. This genome's genes are matched to them by orthology.

Reaction sequence 1
Step 1: Acetyl-CoA <=> Acetyl phosphate. Acetyl-CoA + Orthophosphate <=> CoA + Acetyl phosphate (R00230, EC 2.3.1.8). Catalysed by phosphate acetyltransferase: pta (CGEO_1001).
Step 2: Acetyl phosphate <=> Acetate. ATP + Acetate <=> ADP + Acetyl phosphate (R00315, EC 2.7.2.1). Catalysed by acetate kinase: ackA (CGEO_1002).

Reaction sequence 2 (genes listed for only part of it)
Step 1: Acetyl-CoA => Pyruvate. 2 Reduced ferredoxin + Acetyl-CoA + CO2 + 2 H+ <=> 2 Oxidized ferredoxin + Pyruvate + CoA (R01196, EC 1.2.7.1, 1.2.7.11). Catalysed by 2-oxoglutarate/2-oxoacid ferredoxin oxidoreductase subunit alpha: oorA (CGEO_1029); 2-oxoglutarate/2-oxoacid ferredoxin oxidoreductase subunit beta: oorB (CGEO_1028); pyruvate-ferredoxin/flavodoxin oxidoreductase: por (CGEO_1697). Alternatively: Pyruvate + CoA + Oxidized flavodoxin <=> Acetyl-CoA + CO2 + Reduced flavodoxin (R10866, EC 1.2.8.1). Catalysed by pyruvate-ferredoxin/flavodoxin oxidoreductase: por.
Step 2: Pyruvate => Phosphoenolpyruvate. Reaction R00199 or R00206. No gene is listed for this step.
Step 3: Phosphoenolpyruvate => Oxaloacetate. Reaction R00345. No gene is listed for this step.
- Alternative to steps 2-3: Pyruvate => Oxaloacetate. ATP + Pyruvate + HCO3- <=> ADP + Orthophosphate + Oxaloacetate (R00344, EC 6.4.1.1). Catalysed by pyruvate carboxylase subunit A: pycA (CGEO_0896); pyruvate carboxylase subunit B: pycB (CGEO_0554).
Step 4: Oxaloacetate => (S)-Malate. Reaction R00342. No gene is listed for this step.
Step 5: (S)-Malate <=> Fumarate. (S)-Malate <=> Fumarate + H2O (R01082, EC 4.2.1.2). Catalysed by fumarate hydratase subunit alpha: CGEO_1742; fumarate hydratase subunit beta: CGEO_1743; fumarate hydratase, class II: fumC (CGEO_1059).
Step 6: Fumarate <=> Succinate. Quinone + Succinate <=> Hydroquinone + Fumarate (R02164, EC 1.3.5.1). Catalysed by succinate dehydrogenase flavoprotein subunit: frdA (CGEO_1123); succinate dehydrogenase iron-sulfur subunit: frdB (CGEO_1122); succinate dehydrogenase subunit C: frdC (CGEO_1124).
Step 7: Succinate => Succinyl-CoA. ATP + Succinate + CoA <=> ADP + Orthophosphate + Succinyl-CoA (R00405, EC 6.2.1.5). Catalysed by succinyl-CoA synthetase alpha subunit: sucD (CGEO_1031); succinyl-CoA synthetase beta subunit: sucC (CGEO_1032).
Step 8: Succinyl-CoA => 2-Oxoglutarate. 2 Reduced ferredoxin + Succinyl-CoA + CO2 + 2 H+ <=> 2 Oxidized ferredoxin + 2-Oxoglutarate + CoA (R01197, EC 1.2.7.11, 1.2.7.3). Catalysed by 2-oxoglutarate/2-oxoacid ferredoxin oxidoreductase subunit alpha: oorA; 2-oxoglutarate/2-oxoacid ferredoxin oxidoreductase subunit beta: oorB; 2-oxoglutarate ferredoxin oxidoreductase subunit delta: oorD (CGEO_1030); 2-oxoglutarate ferredoxin oxidoreductase subunit gamma: oorC (CGEO_1027).
Step 9: 2-Oxoglutarate => Isocitrate. Isocitrate + NADP+ <=> 2-Oxoglutarate + CO2 + NADPH + H+ (R00267, EC 1.1.1.42). Catalysed by isocitrate dehydrogenase: icd (CGEO_1033).
Step 10: Isocitrate => cis-Aconitate. Isocitrate <=> cis-Aconitate + H2O (R01900, EC 4.2.1.3). Catalysed by aconitate hydratase 2 / 2-methylisocitrate dehydratase: acnB (CGEO_0846).
Step 11: cis-Aconitate => Citrate. Citrate <=> cis-Aconitate + H2O (R01325, EC 4.2.1.3). Catalysed by aconitate hydratase 2 / 2-methylisocitrate dehydratase: acnB.
Step 12: Citrate => (3S)-Citryl-CoA. Reaction R01322. No gene is listed for this step.
Step 13: (3S)-Citryl-CoA => Oxaloacetate + Acetyl-CoA. Reaction R00354. No gene is listed for this step.

Further reactions
- Acetyl-CoA => Malonyl-CoA. ATP + Acetyl-CoA + HCO3- <=> ADP + Orthophosphate + Malonyl-CoA (R00742, EC 6.4.1.2). Catalysed by acetyl-CoA carboxylase, biotin carboxylase subunit: accC (CGEO_1814); acetyl-CoA carboxylase carboxyl transferase subunit alpha: accA (CGEO_1632); acetyl-CoA carboxylase carboxyl transferase subunit beta: accD (CGEO_0382); acetyl-CoA carboxylase biotin carboxyl carrier protein: accB (CGEO_1815).
- 10-Formyltetrahydrofolate => 5,10-Methenyltetrahydrofolate. 5,10-Methenyltetrahydrofolate + H2O <=> 10-Formyltetrahydrofolate + H+ (R01655, EC 3.5.4.9). Catalysed by methylenetetrahydrofolate dehydrogenase (NADP+) / methenyltetrahydrofolate cyclohydrolase: folD (CGEO_1346).
- 5,10-Methenyltetrahydrofolate => 5,10-Methylenetetrahydrofolate. 5,10-Methylenetetrahydrofolate + NADP+ <=> 5,10-Methenyltetrahydrofolate + NADPH (R01220, EC 1.5.1.5). Catalysed by methylenetetrahydrofolate dehydrogenase (NADP+) / methenyltetrahydrofolate cyclohydrolase: folD.

Name of this pathway: Carbon fixation pathways in prokaryotes - Campylobacter geochelonis
KEGG pathway cgeo00720
Class: Metabolism > Energy metabolism

Modules complete in this genome
- Phosphate acetyltransferase-acetate kinase pathway, acetyl-CoA => acetate (M00579)
